Organism: Panicum hallii
Source: MapMan bin assignment (PLAZA 5.0)

Hydroxymethyltransferase (4):
Pahal.3G408800, Pahal.5G072700, Pahal.5G396300, Pahal.8G159300

MapMan bin: Amino acid metabolism > biosynthesis > serine family > glycine
Identifier: 4.1.4.3
Parent bin: Amino acid metabolism > biosynthesis > serine family
Child terms with annotated genes: Amino acid metabolism > biosynthesis > serine family > glycine > serine hydroxymethyltransferase (SHM) (4)
